Organism: Dactylosporangium aurantiacum NRRL B-8018, genome GCF_025264705.1 (Actinomycetota); 12 of 12 orthologous groups of one pathway present.

- MetL1, Aspartate kinase (COG0527; EC 2.7.2.4): Daura_RS49490 (WP_033364923.1, 421 aa)
  L-aspartate + ATP = 4-phospho-L-aspartate + ADP
- Asd, Aspartate-semialdehyde dehydrogenase (COG0136; EC 1.2.1.11): Daura_RS43380 (WP_033362522.1, 338 aa), Daura_RS49485 (WP_033364922.1, 353 aa)
  L-aspartate 4-semialdehyde + phosphate + NADP(+) = 4-phospho-L-aspartate + NADPH + H(+)
- DapA, 4-hydroxy-tetrahydrodipicolinate synthase (COG0329; EC 4.3.3.7): Daura_RS08150 (WP_052386318.1, 317 aa), Daura_RS10465 (WP_245635606.1, 313 aa), Daura_RS26980 (WP_052386198.1, 257 aa), Daura_RS27055 (WP_033357337.1, 294 aa)
  L-aspartate 4-semialdehyde + pyruvate = (2S,4S)-4-hydroxy-2,3,4,5-tetrahydrodipicolinate + H2O + H(+)
- DapB, 4-hydroxy-tetrahydrodipicolinate reductase (COG0289; EC 1.17.1.8): Daura_RS08120 (WP_081970480.1, 234 aa)
  (1) (S)-2,3,4,5-tetrahydrodipicolinate + NAD(+) + H2O = (2S,4S)-4-hydroxy-2,3,4,5-tetrahydrodipicolinate + NADH + H(+). (2) (S)-2,3,4,5-tetrahydrodipicolinate + NADP(+) + H2O = (2S,4S)-4-hydroxy-2,3,4,5-tetrahydrodipicolinate + NADPH + H(+)
- DapD, Tetrahydrodipicolinate N-succinyltransferase (COG2171; EC 2.3.1.117): Daura_RS04930 (WP_033358408.1, 312 aa)
  (S)-2,3,4,5-tetrahydrodipicolinate + succinyl-CoA + H2O = (S)-2-succinylamino-6-oxoheptanedioate + CoA
- AbgB, N-acetyldiaminopimelate deacetylase (COG1473; EC 3.5.1.47): Daura_RS04495 (WP_313900949.1, 427 aa), Daura_RS17410 (WP_033360878.1, 396 aa), Daura_RS24480 (WP_245635532.1, 383 aa)
  N-acetyl-(2S,6S)-2,6-diaminopimelate + H2O = (2S,6S)-2,6-diaminopimelate + acetate
- DapF, Diaminopimelate epimerase (COG0253; EC 5.1.1.7): Daura_RS08410 (WP_033357927.1, 283 aa)
  (2S,6S)-2,6-diaminopimelate = meso-2,6-diaminopimelate
- LysA, Diaminopimelate decarboxylase (COG0019; EC 4.1.1.20): Daura_RS06585 (WP_033362349.1, 461 aa), Daura_RS26395 (WP_052388001.1, 409 aa), Daura_RS27000 (WP_245635249.1, 386 aa), Daura_RS34440 (WP_052387886.1, 368 aa)
  meso-2,6-diaminopimelate + H(+) = L-lysine + CO2
- ARO8, 2-aminoadipate aminotransferase (COG1167; EC 2.6.1.39): Daura_RS08290 (WP_033357907.1, 440 aa), Daura_RS12065 (WP_033361090.1, 462 aa), Daura_RS12765 (WP_033361468.1, 462 aa), Daura_RS12935 (WP_033361443.1, 425 aa), Daura_RS39050 (WP_033363677.1, 464 aa), Daura_RS42500 (WP_033356640.1, 476 aa), Daura_RS42670 (WP_033356619.1, 487 aa), Daura_RS47755 (WP_033357581.1, 455 aa), Daura_RS51190 (WP_033367251.1, 363 aa)
  L-2-aminoadipate + 2-oxoglutarate = 2-oxoadipate + L-glutamate
- LysX, LysW-2-aminoadipate ligase (COG0189; EC 6.3.2.43): Daura_RS06320 (WP_156089422.1, 172 aa), Daura_RS09580 (WP_033359811.1, 305 aa), Daura_RS16185 (WP_052386698.1, 289 aa), Daura_RS26340 (WP_033364296.1, 409 aa)
  [amino-group carrier protein]-C-terminal-L-glutamate + L-2-aminoadipate + ATP = [amino-group carrier protein]-C-terminal-N-(1,4-dicarboxybutan-1-yl)-L-glutamine + ADP + phosphate + H(+)
- Lys2b, 2-aminoadipate reductase (COG3320; EC 1.2.1.31): Daura_RS16155 (WP_081970740.1, 1517 aa), Daura_RS21120 (WP_156090267.1, 3457 aa)
  (1) (S)-2-amino-6-oxohexanoate + NADP(+) + H2O = L-2-aminoadipate + NADPH + 2 H(+). (2) (S)-2-amino-6-oxohexanoate + NAD(+) + H2O = L-2-aminoadipate + NADH + 2 H(+)
- Saccharopine reductase, EC 1.5.1.10 (COG1748): Daura_RS47150 (WP_033364635.1, 399 aa)

Pathway or system: Lysine biosynthesis.
